A KEGG organism pathway
Organism: Rhodomicrobium vannielii (Prokaryotes > Bacteria > Alphaproteobacteria > Rhodomicrobium)
Genes are placed on KEGG's reference pathway by orthology. The organism may not use every step.

Reaction sequence 1 (genes listed for only part of it)
(1) GTP => Formamidopyrimidine nucleoside triphosphate. GTP + H2O <=> Formamidopyrimidine nucleoside triphosphate (R00428, EC 3.5.4.16). Catalysed by GTP cyclohydrolase IA: Rvan_1038.
(2) Formamidopyrimidine nucleoside triphosphate => 2,5-Diaminopyrimidine nucleoside triphosphate. Formamidopyrimidine nucleoside triphosphate + H2O <=> 2,5-Diaminopyrimidine nucleoside triphosphate + Formate (R05046, EC 3.5.4.16). Catalysed by GTP cyclohydrolase IA: Rvan_1038.
(3) 2,5-Diaminopyrimidine nucleoside triphosphate <=> 2,5-Diamino-6-(5'-triphosphoryl-3',4'-trihydroxy-2'-oxopentyl)-amino-4-oxopyrimidine (R05048, EC 3.5.4.16). Catalysed by GTP cyclohydrolase IA: Rvan_1038.
(4) 2,5-Diamino-6-(5'-triphosphoryl-3',4'-trihydroxy-2'-oxopentyl)-amino-4-oxopyrimidine => 7,8-Dihydroneopterin 3'-triphosphate. 7,8-Dihydroneopterin 3'-triphosphate + H2O <=> 2,5-Diamino-6-(5'-triphosphoryl-3',4'-trihydroxy-2'-oxopentyl)-amino-4-oxopyrimidine (R04639, EC 3.5.4.16). Catalysed by GTP cyclohydrolase IA: Rvan_1038.
(5) 7,8-Dihydroneopterin 3'-triphosphate => Dihydroneopterin phosphate. Reaction R04638. No gene is listed for this step.
(6) Dihydroneopterin phosphate => 7,8-Dihydroneopterin. Reaction R04621. No gene is listed for this step.
Alternative to steps 5-6: 7,8-Dihydroneopterin 3'-triphosphate => 7,8-Dihydroneopterin. 7,8-Dihydroneopterin 3'-triphosphate + 3 H2O <=> 7,8-Dihydroneopterin + 3 Orthophosphate (R04620, EC 3.1.3.1). Catalysed by alkaline phosphatase: Rvan_1563.
(7) 7,8-Dihydroneopterin => 6-(Hydroxymethyl)-7,8-dihydropterin. 7,8-Dihydroneopterin <=> Glycolaldehyde + 6-(Hydroxymethyl)-7,8-dihydropterin (R03504, EC 4.1.2.25). Catalysed by 7,8-dihydroneopterin aldolase/epimerase/oxygenase: Rvan_0227.
(8) 6-(Hydroxymethyl)-7,8-dihydropterin => 6-Hydroxymethyl-7,8-dihydropterin diphosphate. ATP + 6-(Hydroxymethyl)-7,8-dihydropterin <=> AMP + 6-Hydroxymethyl-7,8-dihydropterin diphosphate (R03503, EC 2.7.6.3). Catalysed by 2-amino-4-hydroxy-6-hydroxymethyldihydropteridine diphosphokinase: Rvan_2205.
(9) From the product of step 7: 6-(Hydroxymethyl)-7,8-dihydropterin => Dihydropteroate. 6-(Hydroxymethyl)-7,8-dihydropterin + 4-Aminobenzoate <=> Dihydropteroate + H2O (R03066, EC 2.5.1.15). Catalysed by dihydropteroate synthase: Rvan_1203.
(10) From the product of step 8: 6-Hydroxymethyl-7,8-dihydropterin diphosphate => Dihydropteroate. 6-Hydroxymethyl-7,8-dihydropterin diphosphate + 4-Aminobenzoate <=> Diphosphate + Dihydropteroate (R03067, EC 2.5.1.15). Catalysed by dihydropteroate synthase: Rvan_1203.
(11) Dihydropteroate => Dihydrofolate. ATP + Dihydropteroate + L-Glutamate <=> ADP + Orthophosphate + Dihydrofolate (R02237, EC 6.3.2.12, 6.3.2.17). Catalysed by dihydrofolate synthase / folylpolyglutamate synthase: Rvan_0904.
(12) Dihydrofolate <=> Tetrahydrofolate. Tetrahydrofolate + NAD+ <=> Dihydrofolate + NADH + H+ (R00936, EC 1.5.1.3). Catalysed by dihydrofolate reductase: Rvan_1009. Alternatively: Tetrahydrofolate + NADP+ <=> Dihydrofolate + NADPH + H+ (R00939, EC 1.5.1.3). Catalysed by dihydrofolate reductase: Rvan_1009.

Reaction sequence 2
(1) GTP => Formamidopyrimidine nucleoside triphosphate. Reaction R00428 (Rvan_1038), as in step 1 of reaction sequence 1.
(2) Formamidopyrimidine nucleoside triphosphate => 2,5-Diaminopyrimidine nucleoside triphosphate. Reaction R05046 (Rvan_1038), as in step 2 of reaction sequence 1.
(3) 2,5-Diaminopyrimidine nucleoside triphosphate => 2,5-Diamino-6-(5'-triphosphoryl-3',4'-trihydroxy-2'-oxopentyl)-amino-4-oxopyrimidine. Reaction R05048 (Rvan_1038), as in step 3 of reaction sequence 1.
(4) 2,5-Diamino-6-(5'-triphosphoryl-3',4'-trihydroxy-2'-oxopentyl)-amino-4-oxopyrimidine => 7,8-Dihydroneopterin 3'-triphosphate. Reaction R04639 (Rvan_1038), as in step 4 of reaction sequence 1.
(5) 7,8-Dihydroneopterin 3'-triphosphate => 6-Carboxy-5,6,7,8-tetrahydropterin. 7,8-Dihydroneopterin 3'-triphosphate + H2O <=> 6-Carboxy-5,6,7,8-tetrahydropterin + Acetaldehyde + Triphosphate (R09959, EC 4.1.2.50). Catalysed by 6-pyruvoyltetrahydropterin/6-carboxytetrahydropterin synthase: Rvan_0453.
(6) 6-Carboxy-5,6,7,8-tetrahydropterin => 7-Carboxy-7-carbaguanine. 6-Carboxy-5,6,7,8-tetrahydropterin <=> 7-Carboxy-7-carbaguanine + Ammonia (R10002, EC 4.3.99.3). Catalysed by 7-carboxy-7-deazaguanine synthase: Rvan_1111.
(7) 7-Carboxy-7-carbaguanine => 7-Cyano-7-carbaguanine. 2 ATP + Ammonia + 7-Carboxy-7-carbaguanine <=> 2 AMP + 2 Diphosphate + 7-Cyano-7-carbaguanine (R09978, EC 6.3.4.20). Catalysed by 7-cyano-7-deazaguanine synthase: Rvan_1110.
(8) 7-Cyano-7-carbaguanine => 7-Aminomethyl-7-carbaguanine. 7-Aminomethyl-7-carbaguanine + 2 NADP+ <=> 7-Cyano-7-carbaguanine + 2 NADPH + 2 H+ (R07605, EC 1.7.1.13). Catalysed by 7-cyano-7-deazaguanine reductase: Rvan_2304.

Further reactions
GTP => 2,5-Diamino-6-(5-phospho-D-ribosylamino)pyrimidin-4(3H)-one. GTP + 4 H2O <=> Formate + 2,5-Diamino-6-(5-phospho-D-ribosylamino)pyrimidin-4(3H)-one + 2 Orthophosphate (R00425, EC 3.5.4.25). Catalysed by GTP cyclohydrolase II: Rvan_3492; 3,4-dihydroxy 2-butanone 4-phosphate synthase / GTP cyclohydrolase II: Rvan_0735.
7,8-Dihydroneopterin 3'-triphosphate => 6-Pyruvoyltetrahydropterin. 7,8-Dihydroneopterin 3'-triphosphate <=> 6-Pyruvoyltetrahydropterin + Triphosphate (R04286, EC 4.2.3.12). Catalysed by 6-pyruvoyltetrahydropterin/6-carboxytetrahydropterin synthase: Rvan_0453.
GTP => (8S)-3',8-Cyclo-7,8-dihydroguanosine 5'-triphosphate. GTP + S-Adenosyl-L-methionine + Reduced acceptor <=> (8S)-3',8-Cyclo-7,8-dihydroguanosine 5'-triphosphate + 5'-Deoxyadenosine + L-Methionine + Acceptor (R09394, EC 4.1.99.22). Catalysed by GTP 3',8-cyclase: Rvan_3665.
(8S)-3',8-Cyclo-7,8-dihydroguanosine 5'-triphosphate => Precursor Z. (8S)-3',8-Cyclo-7,8-dihydroguanosine 5'-triphosphate + H2O <=> Precursor Z + Diphosphate (R11372, EC 4.6.1.17). Catalysed by cyclic pyranopterin monophosphate synthase: Rvan_0372.
7,8-Dihydroneopterin => 7,8-Dihydroxanthopterin. 7,8-Dihydroneopterin + Oxygen <=> 7,8-Dihydroxanthopterin + Formate + Glycolaldehyde (R11037, EC 1.13.11.81). Catalysed by 7,8-dihydroneopterin aldolase/epimerase/oxygenase: Rvan_0227.
7,8-Dihydroneopterin <=> 7,8-Dihydromonapterin (R11073, EC 5.1.99.8). Catalysed by 7,8-dihydroneopterin aldolase/epimerase/oxygenase: Rvan_0227.
Dihydrofolate <=> Folate. Dihydrofolate + NAD+ <=> Folate + NADH + H+ (R02235, EC 1.5.1.3). Catalysed by dihydrofolate reductase: Rvan_1009.
Folate => Tetrahydrofolate. Tetrahydrofolate + 2 NAD+ <=> Folate + 2 NADH + 2 H+ (R00937, EC 1.5.1.3). Catalysed by dihydrofolate reductase: Rvan_1009.
Tetrahydrofolate <=> THF-L-glutamate. ATP + Tetrahydrofolate + L-Glutamate <=> ADP + Orthophosphate + THF-L-glutamate (R00942, EC 6.3.2.17). Catalysed by dihydrofolate synthase / folylpolyglutamate synthase: Rvan_0904.
Folate => Tetrahydrofolate. Tetrahydrofolate + 2 NADP+ <=> Folate + 2 NADPH + 2 H+ (R00940, EC 1.5.1.3). Catalysed by dihydrofolate reductase: Rvan_1009.
Dihydrofolate <=> Folate. Dihydrofolate + NADP+ <=> Folate + NADPH + H+ (R02236, EC 1.5.1.3). Catalysed by dihydrofolate reductase: Rvan_1009.
4a-Hydroxytetrahydrobiopterin => Dihydrobiopterin. 4a-Hydroxytetrahydrobiopterin <=> Dihydrobiopterin + H2O (R04734, EC 4.2.1.96). Catalysed by 4a-hydroxytetrahydrobiopterin dehydratase: Rvan_3047.
7,8-Dihydrobiopterin => Tetrahydrobiopterin. Tetrahydrobiopterin + NADP+ <=> 7,8-Dihydrobiopterin + NADPH + H+ (R11765, EC 1.5.1.3). Catalysed by dihydrofolate reductase: Rvan_1009.
Chorismate => 4-Amino-4-deoxychorismate. Chorismate + L-Glutamine <=> 4-Amino-4-deoxychorismate + L-Glutamate (R01716, EC 2.6.1.85). Catalysed by para-aminobenzoate synthetase / 4-amino-4-deoxychorismate lyase: Rvan_1685.
4-Amino-4-deoxychorismate => 4-Aminobenzoate. 4-Amino-4-deoxychorismate <=> 4-Aminobenzoate + Pyruvate (R05553, EC 4.1.3.38). Catalysed by para-aminobenzoate synthetase / 4-amino-4-deoxychorismate lyase: Rvan_1685.
THF-polyglutamate <=> THF-polyglutamate. ATP + THF-polyglutamate(n) + L-Glutamate <=> ADP + Orthophosphate + THF-polyglutamate(n+1) (R04241, EC 6.3.2.17). Catalysed by dihydrofolate synthase / folylpolyglutamate synthase: Rvan_0904.

Compounds on the reference map, across all species
GTP; Tetrahydrofolate; 5-Phospho-alpha-D-ribose 1-diphosphate; 4-Hydroxybenzoate; Chorismate; Glycolaldehyde; Dihydrobiopterin; Tetrahydrobiopterin; Dihydrofolate; Folate; 4-Aminobenzoate; Sepiapterin; Dihydropteroate; 5,6,7,8-Tetrahydromethanopterin; 6-(Hydroxymethyl)-7,8-dihydropterin; 2,5-Diamino-6-(5-phospho-D-ribosylamino)pyrimidin-4(3H)-one; Pyrimidodiazepine; 7,8-Dihydrobiopterin; THF-polyglutamate; 6-Pyruvoyltetrahydropterin; 6-Lactoyl-5,6,7,8-tetrahydropterin; 6-Hydroxymethyl-7,8-dihydropterin diphosphate; 7,8-Dihydroneopterin; 7,8-Dihydroneopterin 3'-triphosphate; Formamidopyrimidine nucleoside triphosphate; 2,5-Diaminopyrimidine nucleoside triphosphate; Molybdopterin; Dihydroneopterin phosphate; Neopterin; 7,8-Dihydromethanopterin; 2,5-Diamino-6-(5'-triphosphoryl-3',4'-trihydroxy-2'-oxopentyl)-amino-4-oxopyrimidine; Biopterin; THF-L-glutamate; 4-Amino-4-deoxychorismate; 4a-Hydroxytetrahydrobiopterin; 7-Cyano-7-carbaguanine; 7-Aminomethyl-7-carbaguanine; Molybdoenzyme molybdenum cofactor; Precursor Z; Tetrahydrosarcinapterin; Adenylated molybdopterin; Guanylyl molybdenum cofactor; 6-Carboxy-5,6,7,8-tetrahydropterin; 7-Carboxy-7-carbaguanine; L-threo-Tetrahydrobiopterin; 4-(beta-D-Ribofuranosyl)aniline 5'-phosphate; N-[(7,8-Dihydropterin-6-yl)methyl]-4-(beta-D-ribofuranosyl)aniline 5'-phosphate; 7,8-Dihydroneopterin 2'-phosphate; 7,8-Dihydroneopterin 2',3'-cyclic phosphate; 5,6,7,8-Tetrahydromonapterin; 7,8-Dihydromonapterin; 7,8-Dihydroxanthopterin; 7,8-Dihydromonapterin 3'-triphosphate; 4-(beta-D-Ribofuranosyl)phenol 5'-phosphate; (8S)-3',8-Cyclo-7,8-dihydroguanosine 5'-triphosphate; Cytidylyl molybdenum cofactor; Thio-molybdenum cofactor; 6-(1'-Hydroxy-2'-oxopropyl)-tetrahydropterin

This pathway is Folate biosynthesis - Rhodomicrobium vannielii.
KEGG pathway rva00790
Class: Metabolism > Metabolism of cofactors and vitamins

Modules complete in this genome
Tetrahydrofolate biosynthesis, GTP => THF (M00126)
Molybdenum cofactor biosynthesis, GTP => molybdenum cofactor (M00880)
PreQ1 biosynthesis, GTP => 7-Aminomethyl-7-deazaguanine (M00988)

Related pathways
Purine metabolism; Benzoate degradation; Phenylalanine, tyrosine and tryptophan biosynthesis; One carbon pool by folate; Methane metabolism
